Glycogen metabolism in Danaus plexippus plexippus

Class: Glycan biosynthesis. Proteins placed by automatic annotation (unreviewed entries).

Other members. Genes: KGM_211943 (A0A212FHZ9)
